Organism: Beta vulgaris subsp. vulgaris
Source: MapMan bin assignment (MapMan store resource 534)

Genes assigned to this bin (26):
bv7_156710_xqwh, bv8_190720_fjks, bv2_035950_umss, bv2_044560_nuxd, bv2_038630_zdog, bv6_156270_poxj, bv6_127270_dipx, bv6_151130_jrcw, bv1_005410_ptis, bv5_103410_twgr, bv7_169720_pzws, bv3_068060_ueya, bv6_127460_ewwh, bv2_039200_zyfq, bv9_207150_qsws, bv7_177070_myzy, bv5_099450_kjqk, bv2_035320_ohoq, bv9_206650_rmjd, bv8_195510_znis, bv3_060860_tjfu, bv7_167230_cete, bv9_220510_cjsi, bv6_142530_kkft, bv1_015710_pnwg,
bv3_052610_iqcn

MapMan bin: Protein modification > phosphorylation > TKL protein kinase superfamily > protein kinase (LRR-III)
Identifier: 18.4.1.3
Parent bin: Protein modification > phosphorylation > TKL protein kinase superfamily
